# Plant reproduction > embryogenesis

Organism: Oryza sativa Japonica Group
Source: MapMan bin assignment (MapMan store resource 541)

Plant reproduction > embryogenesis > regulatory protein (ZIX) (1):
LOC136351266

Plant reproduction > embryogenesis > regulatory protein (RSY3) (1):
- LOC9269607 (uncharacterized LOC9269607)

Plant reproduction > embryogenesis > regulatory protein (Emb506) (1):
LOC4340602

Identifier: 28.4
Parent bin: Plant reproduction
Child terms with annotated genes: Plant reproduction > embryogenesis > regulatory protein (ZIX) (1); Plant reproduction > embryogenesis > regulatory protein (RSY3) (1); Plant reproduction > embryogenesis > regulatory protein (Emb506) (1)
